One subsystem of AGORA2 Gorillibacterium timonense CSUR P2011, a genome-scale metabolic model of Gorillibacterium timonense CSUR P2011, version 2.01: 225 reactions.
Reactions are grouped by the subsystem they have in other AGORA2 strains.

- 1,2-Diacyl-sn-glycerol (dioctadecanoyl, n-C18:0) [extracellular] <=> 1,2-Diacyl-sn-glycerol (dioctadecanoyl, n-C18:0) [periplasm]. 1,2-Diacyl-sn-glycerol (dioctadecanoyl, n-C18:0) diffusion extracellular to periplasm, no gene assigned.
- 1,2-Diacyl-sn-glycerol (dioctadecanoyl, n-C18:0) [periplasm] => 1,2-Diacyl-sn-glycerol (dioctadecanoyl, n-C18:0) [cytoplasm]. 1,2 diacylglycerol transport (extracellular to cytoplasm, n-C18:0), periplasmatic, no gene assigned.
- Acetaldehyde [extracellular] <=> Acetaldehyde [periplasm]. acetaldehyde diffusion extracellular to periplasm, no gene assigned.
- Acetaldehyde [periplasm] <=> Acetaldehyde [cytoplasm]. Acetaldehyde Reversible Transport, periplasmatic, no gene assigned.
- N-acetyl-D-glucosamine [extracellular] <=> N-acetyl-D-glucosamine [periplasm]. N-acetyl-D-glucosamine diffusion extracellular to periplasm, no gene assigned.
- N-acetyl-D-glucosamine [periplasm] + H+ [periplasm] => N-acetyl-D-glucosamine [cytoplasm] + H+ [cytoplasm]. N-acetylglucosamine transport via proton symport irreversible, periplasmatic, no gene assigned.
- N-acetyl-D-glucosamine [periplasm] + Phosphoenolpyruvate [cytoplasm] => N-acetyl-D-glucosamine 6-phosphate(2-) [cytoplasm] + Pyruvate [cytoplasm]. N-Acetyl-D-glucosamine transport via PEP:Pyr PTS, periplasmatic, no gene assigned.
- Adenosylcobalamin [extracellular] <=> Adenosylcobalamin [periplasm]. Adenosylcobalamin diffusion extracellular to periplasm, no gene assigned.
- Adenosylcobalamin [periplasm] + ATP [cytoplasm] + H2O [cytoplasm] => Adenosylcobalamin [cytoplasm] + ADP [cytoplasm] + H+ [cytoplasm] + phosphate [cytoplasm]. Adenosylcobalamin transport via ABC system, periplasmatic, no gene assigned.
- D-Alanyl-D-alanine [periplasm] + ATP [cytoplasm] + H2O [cytoplasm] => ADP [cytoplasm] + D-Alanyl-D-alanine [cytoplasm] + H+ [cytoplasm] + phosphate [cytoplasm]. D-alanyl-D-alanine (DalaDala) transport via ABC system, periplasmatic, no gene assigned.
- L-alanyl-L-aspartate [extracellular] <=> L-alanyl-L-aspartate [periplasm]. L-alanyl-L-aspartate diffusion extracellular to periplasm, no gene assigned.
- L-alanyl-L-aspartate [periplasm] + ATP [cytoplasm] + H2O [cytoplasm] => ADP [cytoplasm] + L-alanyl-L-aspartate [cytoplasm] + H+ [cytoplasm] + phosphate [cytoplasm]. L-alanyl-L-aspartate transport via ABC system, periplasmatic, no gene assigned.
- L-alanyl-L-glutamine [extracellular] <=> L-alanyl-L-glutamine [periplasm]. L-alanyl-L-glutamine diffusion extracellular to periplasm, no gene assigned.
- L-alanyl-L-glutamine [periplasm] + ATP [cytoplasm] + H2O [cytoplasm] => ADP [cytoplasm] + L-alanyl-L-glutamine [cytoplasm] + H+ [cytoplasm] + phosphate [cytoplasm]. L-alanyl-L-glutamine transport via ABC system, periplasmatic, no gene assigned.
- L-alanyl-L-glutamate [extracellular] <=> L-alanyl-L-glutamate [periplasm]. L-alanyl-L-glutamate diffusion extracellular to periplasm, no gene assigned.
- L-alanyl-L-glutamate [periplasm] + ATP [cytoplasm] + H2O [cytoplasm] => ADP [cytoplasm] + L-alanyl-L-glutamate [cytoplasm] + H+ [cytoplasm] + phosphate [cytoplasm]. L-alanyl-L-glutamate transport via ABC system, periplasmatic, no gene assigned.
- L-alanylglycine [extracellular] <=> L-alanylglycine [periplasm]. L-alanylglycine diffusion extracellular to periplasm, no gene assigned.
- L-alanylglycine [periplasm] + ATP [cytoplasm] + H2O [cytoplasm] => ADP [cytoplasm] + L-alanylglycine [cytoplasm] + H+ [cytoplasm] + phosphate [cytoplasm]. L-alanylglycine transport via ABC system, periplasmatic, no gene assigned.
- L-alanyl-L-histidine [extracellular] <=> L-alanyl-L-histidine [periplasm]. L-alanyl-L-histidine diffusion extracellular to periplasm, no gene assigned.
- L-alanyl-L-histidine [periplasm] + ATP [cytoplasm] + H2O [cytoplasm] => ADP [cytoplasm] + L-alanyl-L-histidine [cytoplasm] + H+ [cytoplasm] + phosphate [cytoplasm]. L-alanyl-L-histidine transport via ABC system, periplasmatic, no gene assigned.
- L-alanyl-L-leucine [extracellular] <=> L-alanyl-L-leucine [periplasm]. L-alanyl-L-leucine diffusion extracellular to periplasm, no gene assigned.
- L-alanyl-L-leucine [periplasm] + ATP [cytoplasm] + H2O [cytoplasm] => ADP [cytoplasm] + L-alanyl-L-leucine [cytoplasm] + H+ [cytoplasm] + phosphate [cytoplasm]. L-alanyl-L-leucine transport via ABC system, periplasmatic, no gene assigned.
- L-alanyl-L-threonine [extracellular] <=> L-alanyl-L-threonine [periplasm]. L-alanyl-L-threonine diffusion extracellular to periplasm, no gene assigned.
- L-alanyl-L-threonine [periplasm] + ATP [cytoplasm] + H2O [cytoplasm] => ADP [cytoplasm] + L-alanyl-L-threonine [cytoplasm] + H+ [cytoplasm] + phosphate [cytoplasm]. L-alanyl-L-threonine transport via ABC system, periplasmatic, no gene assigned.
- D-Arabinose [extracellular] <=> D-Arabinose [periplasm]. D-Arabinose diffusion extracellular to periplasm, no gene assigned.
- D-Arabinose [periplasm] + H+ [periplasm] <=> D-Arabinose [cytoplasm] + H+ [cytoplasm]. D-Arabinose transport via proton symport, periplasmatic, no gene assigned.
- L-arabinose [extracellular] <=> L-arabinose [periplasm]. L-arabinose diffusion extracellular to periplasm, no gene assigned.
- L-arabinose [periplasm] + ATP [cytoplasm] + H2O [cytoplasm] => ADP [cytoplasm] + L-arabinose [cytoplasm] + H+ [cytoplasm] + phosphate [cytoplasm]. L-arabinose transport via ABC system, periplasmatic (EC 3.6.3.17), no gene assigned.
- L-arabinose [periplasm] + H+ [periplasm] <=> L-arabinose [cytoplasm] + H+ [cytoplasm]. L-arabinose transport via proton symport, periplasmatic, no gene assigned.
- Arbutin [extracellular] <=> Arbutin [periplasm]. Arbutin diffusion extracellular to periplasm, no gene assigned.
- Arbutin [periplasm] + Phosphoenolpyruvate [cytoplasm] => Arbutin 6-phosphate [cytoplasm] + Pyruvate [cytoplasm]. arbutin transport via PEP:Pyr PTS, periplasmatic, no gene assigned.
- Biotin [extracellular] <=> Biotin [periplasm]. Biotin diffusion extracellular to periplasm, no gene assigned.
- ATP [cytoplasm] + Biotin [periplasm] + H2O [cytoplasm] => ADP [cytoplasm] + Biotin [cytoplasm] + H+ [cytoplasm] + phosphate [cytoplasm]. Biotin transport via ABC system, periplasmatic, no gene assigned.
- Benzamide [periplasm] + H+ [periplasm] <=> Benzamide [cytoplasm] + H+ [cytoplasm]. Benzamide transport via proton symport, periplasm, no gene assigned.
- benzoate [cytoplasm] => benzoate [periplasm]. beta-glucuronidase reaction product export Benzoate, periplasmatic, no gene assigned.
- benzoate [extracellular] <=> benzoate [periplasm]. benzoate diffusion extracellular to periplasm, no gene assigned.
- calcium(2+) [extracellular] <=> calcium(2+) [periplasm]. calcium(2+) diffusion extracellular to periplasm (EC 3.6.3.8), no gene assigned.
- calcium(2+) [periplasm] + H+ [cytoplasm] => calcium(2+) [cytoplasm] + H+ [periplasm]. Calcium transport via proton antiport, irreversible, periplasmatic, no gene assigned.
- Cob(I)alamin [extracellular] <=> Cob(I)alamin [periplasm]. Cob(I)alamin diffusion extracellular to periplasm, no gene assigned.
- ATP [cytoplasm] + Cob(I)alamin [periplasm] + H2O [cytoplasm] => ADP [cytoplasm] + Cob(I)alamin [cytoplasm] + H+ [cytoplasm] + phosphate [cytoplasm]. Cob(1)alamin transport via ABC system, periplasmatic (EC 3.6.3.33), no gene assigned.
- ATP [cytoplasm] + Cadmium [cytoplasm] + H2O [cytoplasm] => ADP [cytoplasm] + Cadmium [periplasm] + H+ [cytoplasm] + phosphate [cytoplasm]. cadmium transport out via ABC system, periplasmatic, no gene assigned.
- Cadmium [cytoplasm] + H+ [periplasm] + potassium [periplasm] <=> Cadmium [periplasm] + H+ [cytoplasm] + potassium [cytoplasm]. cadmium transport out via antiport, reversible, periplasmatic, no gene assigned.
- Cadmium [extracellular] <=> Cadmium [periplasm]. Cadmium diffusion extracellular to periplasm, no gene assigned.
- potassium [periplasm] <=> potassium [cytoplasm]. potassium transport via uniport reversible (facilitated diffusion), periplasmatic, no gene assigned.
- H+ [periplasm] + potassium [periplasm] + Zinc [cytoplasm] <=> H+ [cytoplasm] + potassium [cytoplasm] + Zinc [periplasm]. ZN2t4, periplasmatic, no gene assigned.
- Zinc [extracellular] <=> Zinc [periplasm]. Zinc diffusion extracellular to periplasm, no gene assigned.
- ATP [cytoplasm] + H2O [cytoplasm] + Zinc [periplasm] => ADP [cytoplasm] + H+ [cytoplasm] + phosphate [cytoplasm] + Zinc [cytoplasm]. zinc transport via ABC system, periplasmatic (EC 3.6.3.5), no gene assigned.
- cellobiose [extracellular] <=> cellobiose [periplasm]. cellobiose diffusion extracellular to periplasm, no gene assigned.
- ATP [cytoplasm] + cellobiose [periplasm] + H2O [cytoplasm] => ADP [cytoplasm] + cellobiose [cytoplasm] + H+ [cytoplasm] + phosphate [cytoplasm]. Cellobiose transport via ATP transporter, periplasmatic, no gene assigned.
- L-cysteinylglycine [extracellular] <=> L-cysteinylglycine [periplasm]. L-cysteinylglycine diffusion extracellular to periplasm, no gene assigned.
- ATP [cytoplasm] + L-cysteinylglycine [periplasm] + H2O [cytoplasm] => ADP [cytoplasm] + L-cysteinylglycine [cytoplasm] + H+ [cytoplasm] + phosphate [cytoplasm]. L-cysteinylglycine transport via ABC system, periplasmatic, no gene assigned.
- Citrate [extracellular] <=> Citrate [periplasm]. Citrate diffusion extracellular to periplasm, no gene assigned.
- ATP [cytoplasm] + 2 Citrate [periplasm] + Fe3+ [periplasm] + H2O [cytoplasm] => ADP [cytoplasm] + 2 Citrate [cytoplasm] + Fe3+ [cytoplasm] + H+ [cytoplasm] + phosphate [cytoplasm]. iron (III) dicitrate transport via ABC system, periplasmatic, no gene assigned.
- Chloride [extracellular] <=> Chloride [periplasm]. Chloride diffusion extracellular to periplasm, no gene assigned.
- 2 Chloride [periplasm] + H+ [cytoplasm] <=> 2 Chloride [cytoplasm] + H+ [periplasm]. Chloride/proton antiport, periplasmatic, no gene assigned.
- CO2 [extracellular] <=> CO2 [periplasm]. carbon dioxide diffusion extracellular to periplasm, no gene assigned.
- CO2 [periplasm] <=> CO2 [cytoplasm]. CO2 Transporter via Diffusion, periplasmatic, no gene assigned.
- Co2+ [extracellular] <=> Co2+ [periplasm]. Co2+ diffusion extracellular to periplasm, no gene assigned.
- Co2+ [cytoplasm] <=> Co2+ [periplasm]. cobalt transport in/out via permease (no H+), periplasmatic, no gene assigned.
- Cu2+ [extracellular] <=> Cu2+ [periplasm]. Cu2+ diffusion extracellular to periplasm, no gene assigned.
- ATP [cytoplasm] + Cu2+ [periplasm] + H2O [cytoplasm] => ADP [cytoplasm] + Cu2+ [cytoplasm] + H+ [cytoplasm] + phosphate [cytoplasm]. Copper transport via ABC system, periplasmatic, no gene assigned.
- ATP [cytoplasm] + Cu2+ [cytoplasm] + H2O [cytoplasm] => ADP [cytoplasm] + Cu2+ [periplasm] + H+ [cytoplasm] + phosphate [cytoplasm]. Copper export via ATPase, periplasmatic, no gene assigned.
- laurate [extracellular] <=> laurate [periplasm]. laurate diffusion extracellular to periplasm, no gene assigned.
- laurate [periplasm] <=> laurate [cytoplasm]. Fatty acid (dodecanoate) transport via facilitated irreversible diffusion, periplasmatic, no gene assigned.
- Ethanolamine [extracellular] <=> Ethanolamine [periplasm]. etha[c] diffusion extracellular to periplasm, no gene assigned.
- Ethanolamine [periplasm] + H+ [periplasm] => Ethanolamine [cytoplasm] + H+ [cytoplasm]. Ethanolamine transport in via proton symport, periplasmatic, no gene assigned.
- Ethanol [extracellular] <=> Ethanol [periplasm]. ethanol diffusion extracellular to periplasm, no gene assigned.
- Ethanol [periplasm] + H+ [periplasm] <=> Ethanol [cytoplasm] + H+ [cytoplasm]. ethanol reversible transport via proton symport, periplasmatic, no gene assigned.
- Fe2+ [extracellular] <=> Fe2+ [periplasm]. Fe2+ diffusion extracellular to periplasm, no gene assigned.
- Fe2+ [periplasm] => Fe2+ [cytoplasm]. Transport of Iron (Fe2+) , periplasmatic, no gene assigned.
- Fe3+ [extracellular] <=> Fe3+ [periplasm]. Fe3+ diffusion extracellular to periplasm, no gene assigned.
- ATP [cytoplasm] + Fe3+ [periplasm] + H2O [cytoplasm] => ADP [cytoplasm] + Fe3+ [cytoplasm] + H+ [cytoplasm] + phosphate [cytoplasm]. iron (III) transport via ABC system, periplasmatic (EC 3.6.3.30), no gene assigned.
- Folate [extracellular] <=> Folate [periplasm]. Folate diffusion extracellular to periplasm, no gene assigned.
- Folate [periplasm] + H+ [periplasm] <=> Folate [cytoplasm] + H+ [cytoplasm]. FOLt, periplasmatic, no gene assigned.
- Formate [extracellular] <=> Formate [periplasm]. Formate diffusion extracellular to periplasm, no gene assigned.
- Formate [periplasm] + H+ [periplasm] <=> Formate [cytoplasm] + H+ [cytoplasm]. formate transport in via proton symport, periplasmatic, no gene assigned.
- D-Fructose [extracellular] <=> D-Fructose [periplasm]. D-Fructose diffusion extracellular to periplasm, no gene assigned.
- D-Fructose [periplasm] + Phosphoenolpyruvate [cytoplasm] => D-Fructose 1-phosphate [cytoplasm] + Pyruvate [cytoplasm]. D-fructose transport via PEP:Pyr PTS, periplasmatic, no gene assigned.
- galactitol [extracellular] <=> galactitol [periplasm]. galactitol diffusion extracellular to periplasm, no gene assigned.
- galactitol [periplasm] + Phosphoenolpyruvate [cytoplasm] => Galactitol 1-phosphate [cytoplasm] + Pyruvate [cytoplasm]. Galactitol transport via PEP:Pyr PTS, periplasmatic, no gene assigned.
- D-Galactose [extracellular] <=> D-Galactose [periplasm]. D-Galactose diffusion extracellular to periplasm, no gene assigned.
- ATP [cytoplasm] + D-Galactose [periplasm] + H2O [cytoplasm] => ADP [cytoplasm] + D-Galactose [cytoplasm] + H+ [cytoplasm] + phosphate [cytoplasm]. D-galactose transport via ABC system, periplasmatic (EC 3.6.3.17), no gene assigned.
- D-Galactose [periplasm] + 2 H+ [periplasm] <=> D-Galactose [cytoplasm] + 2 H+ [cytoplasm]. D-Galactose Transport via Proton Symport, periplasmatic, no gene assigned.
- D-Glucosamine [extracellular] <=> D-Glucosamine [periplasm]. D-Glucosamine diffusion extracellular to periplasm, no gene assigned.
- D-Glucosamine [periplasm] + Phosphoenolpyruvate [cytoplasm] => D-Glucosamine 6-phosphate [cytoplasm] + Pyruvate [cytoplasm]. D-glucosamine transport via PEP:Pyr PTS, periplasmatic, no gene assigned.
- D-glucose [extracellular] <=> D-glucose [periplasm]. D-glucose diffusion extracellular to periplasm, no gene assigned.
- ATP [cytoplasm] + D-glucose [periplasm] + H2O [cytoplasm] => ADP [cytoplasm] + D-glucose [cytoplasm] + H+ [cytoplasm] + phosphate [cytoplasm]. D-glucose transport via ABC system, periplasmatic (EC 3.6.3.17), no gene assigned.
- D-glucose [periplasm] + Phosphoenolpyruvate [cytoplasm] => D-Glucose 6-phosphate [cytoplasm] + Pyruvate [cytoplasm]. D-glucose transport via PEP:Pyr PTS, periplasmatic, no gene assigned.
- L-glutamine [extracellular] <=> L-glutamine [periplasm]. L-glutamine diffusion extracellular to periplasm, no gene assigned.
- ATP [cytoplasm] + L-glutamine [periplasm] + H2O [cytoplasm] => ADP [cytoplasm] + L-glutamine [cytoplasm] + H+ [cytoplasm] + phosphate [cytoplasm]. L-glutamine transport via ABC system, periplasmatic (EC 3.6.3.21), no gene assigned.
- Glycyl-L-asparagine [extracellular] <=> Glycyl-L-asparagine [periplasm]. Glycyl-L-asparagine diffusion extracellular to periplasm, no gene assigned.
- ATP [cytoplasm] + Glycyl-L-asparagine [periplasm] + H2O [cytoplasm] => ADP [cytoplasm] + Glycyl-L-asparagine [cytoplasm] + H+ [cytoplasm] + phosphate [cytoplasm]. Glycyl-L-asparagine transport via ABC system, periplasmatic, no gene assigned.
- Glycyl-L-aspartate [extracellular] <=> Glycyl-L-aspartate [periplasm]. Glycyl-L-aspartate diffusion extracellular to periplasm, no gene assigned.
- ATP [cytoplasm] + Glycyl-L-aspartate [periplasm] + H2O [cytoplasm] => ADP [cytoplasm] + Glycyl-L-aspartate [cytoplasm] + H+ [cytoplasm] + phosphate [cytoplasm]. Glycyl-L-aspartate transport via ABC system, periplasmatic, no gene assigned.
- Glycerol 3-phosphate [extracellular] <=> Glycerol 3-phosphate [periplasm]. Glycerol 3-phosphate diffusion extracellular to periplasm, no gene assigned.
- ATP [cytoplasm] + Glycerol 3-phosphate [periplasm] + H2O [cytoplasm] => ADP [cytoplasm] + Glycerol 3-phosphate [cytoplasm] + H+ [cytoplasm] + phosphate [cytoplasm]. sn-Glycerol 3-phosphate transport via ABC system, periplasmatic (EC 3.6.3.20), no gene assigned.
- Gly-Cys [extracellular] <=> Gly-Cys [periplasm]. Gly-Cys diffusion extracellular to periplasm, no gene assigned.
- ATP [cytoplasm] + Gly-Cys [periplasm] + H2O [cytoplasm] => ADP [cytoplasm] + Gly-Cys [cytoplasm] + H+ [cytoplasm] + phosphate [cytoplasm]. Gly-Cys ABC transporter, periplasmatic, no gene assigned.
- Glycyl-L-glutamine [extracellular] <=> Glycyl-L-glutamine [periplasm]. Glycyl-L-glutamine diffusion extracellular to periplasm, no gene assigned.
- ATP [cytoplasm] + Glycyl-L-glutamine [periplasm] + H2O [cytoplasm] => ADP [cytoplasm] + Glycyl-L-glutamine [cytoplasm] + H+ [cytoplasm] + phosphate [cytoplasm]. Glycyl-L-glutamine transport via ABC system, periplasmatic, no gene assigned.
- Glycyl-L-glutamate [extracellular] <=> Glycyl-L-glutamate [periplasm]. Glycyl-L-glutamate diffusion extracellular to periplasm, no gene assigned.
- ATP [cytoplasm] + Glycyl-L-glutamate [periplasm] + H2O [cytoplasm] => ADP [cytoplasm] + Glycyl-L-glutamate [cytoplasm] + H+ [cytoplasm] + phosphate [cytoplasm]. Glycyl-L-glutamate transport via ABC system, periplasmatic, no gene assigned.
- glycogen, structure 2 (glycogenin-1,6-{7[1,4-Glc], 4[1,4-Glc]}) [extracellular] <=> glycogen, structure 2 (glycogenin-1,6-{7[1,4-Glc], 4[1,4-Glc]}) [periplasm]. glycogen, structure 2 (glycogenin-1,6-{7[1,4-Glc], 4[1,4-Glc]}) diffusion extracellular to periplasm, no gene assigned.
- glycogen, structure 4 (glycogenin-1,6-{2[1,4-Glc], [1,4-Glc]}) [extracellular] <=> glycogen, structure 4 (glycogenin-1,6-{2[1,4-Glc], [1,4-Glc]}) [periplasm]. glycogen, structure 4 (glycogenin-1,6-{2[1,4-Glc], [1,4-Glc]}) diffusion extracellular to periplasm, no gene assigned.
- glycogen, structure 5 (glycogenin-2[1,4-Glc]) [extracellular] <=> glycogen, structure 5 (glycogenin-2[1,4-Glc]) [periplasm]. glycogen, structure 5 (glycogenin-2[1,4-Glc]) diffusion extracellular to periplasm, no gene assigned.
- Glycylleucine [extracellular] <=> Glycylleucine [periplasm]. Glycylleucine diffusion extracellular to periplasm, no gene assigned.
- Glycylleucine [periplasm] + H+ [periplasm] => Glycylleucine [cytoplasm] + H+ [cytoplasm]. Transport of Glycylleucine by the Apical Pept1 Amino Acid Transporters, periplasmatic, no gene assigned.
- Glycyl-L-methionine [extracellular] <=> Glycyl-L-methionine [periplasm]. Glycyl-L-methionine diffusion extracellular to periplasm, no gene assigned.
- ATP [cytoplasm] + Glycyl-L-methionine [periplasm] + H2O [cytoplasm] => ADP [cytoplasm] + Glycyl-L-methionine [cytoplasm] + H+ [cytoplasm] + phosphate [cytoplasm]. Glycyl-L-methionine transport via ABC system, periplasmatic, no gene assigned.
- Glycylphenylalanine [extracellular] <=> Glycylphenylalanine [periplasm]. Glycylphenylalanine diffusion extracellular to periplasm, no gene assigned.
- ATP [cytoplasm] + Glycylphenylalanine [periplasm] + H2O [cytoplasm] => ADP [cytoplasm] + Glycylphenylalanine [cytoplasm] + H+ [cytoplasm] + phosphate [cytoplasm]. Glycyl-L-phenylalanine transport via ABC system, periplasmatic, no gene assigned.
- Glycylproline [extracellular] <=> Glycylproline [periplasm]. Glycylproline diffusion extracellular to periplasm, no gene assigned.
- ATP [cytoplasm] + Glycylproline [periplasm] + H2O [cytoplasm] => ADP [cytoplasm] + Glycylproline [cytoplasm] + H+ [cytoplasm] + phosphate [cytoplasm]. Glycyl-L-proline transport via ABC system, periplasmatic, no gene assigned.
- Glycyl-L-tyrosine [extracellular] <=> Glycyl-L-tyrosine [periplasm]. Glycyl-L-tyrosine diffusion extracellular to periplasm, no gene assigned.
- ATP [cytoplasm] + Glycyl-L-tyrosine [periplasm] + H2O [cytoplasm] => ADP [cytoplasm] + Glycyl-L-tyrosine [cytoplasm] + H+ [cytoplasm] + phosphate [cytoplasm]. Glycyl-L-tyrosine transport via ABC system, periplasmatic, no gene assigned.
- H2O [extracellular] <=> H2O [periplasm]. Water diffusion extracellular to periplasm, no gene assigned.
- H2O [periplasm] <=> H2O [cytoplasm]. H2O Transport via Diffusion, periplasmatic, no gene assigned.
- ATP [cytoplasm] + H2O [cytoplasm] + Hg2+ [cytoplasm] => ADP [cytoplasm] + H+ [cytoplasm] + Hg2+ [periplasm] + phosphate [cytoplasm]. Mercury (Hg+2) ABC transporter, periplasmatic, no gene assigned.
- Hg2+ [extracellular] <=> Hg2+ [periplasm]. Hg2+ diffusion extracellular to periplasm, no gene assigned.
- H+ [extracellular] <=> H+ [periplasm]. proton diffusion extracellular to periplasm, no gene assigned.
- L-isoleucine [extracellular] <=> L-isoleucine [periplasm]. L-isoleucine diffusion extracellular to periplasm, no gene assigned.
- ATP [cytoplasm] + H2O [cytoplasm] + L-isoleucine [periplasm] => ADP [cytoplasm] + H+ [cytoplasm] + L-isoleucine [cytoplasm] + phosphate [cytoplasm]. L-isoleucine transport via ABC system, periplasmatic, no gene assigned.
- potassium [extracellular] <=> potassium [periplasm]. potassium diffusion extracellular to periplasm, no gene assigned.
- ATP [cytoplasm] + H2O [cytoplasm] + potassium [periplasm] => ADP [cytoplasm] + H+ [cytoplasm] + potassium [cytoplasm] + phosphate [cytoplasm]. Potassium ABC transporter, periplasmatic (EC 3.6.3.10, 3.6.3.12), no gene assigned.
- Lactose [extracellular] <=> Lactose [periplasm]. Lactose diffusion extracellular to periplasm, no gene assigned.
- ATP [cytoplasm] + H2O [cytoplasm] + Lactose [periplasm] => ADP [cytoplasm] + H+ [cytoplasm] + Lactose [cytoplasm] + phosphate [cytoplasm]. lactose transport via ABC system (import), periplasmatic, no gene assigned.
- L-leucine [extracellular] <=> L-leucine [periplasm]. L-leucine diffusion extracellular to periplasm, no gene assigned.
- ATP [cytoplasm] + H2O [cytoplasm] + L-leucine [periplasm] => ADP [cytoplasm] + H+ [cytoplasm] + L-leucine [cytoplasm] + phosphate [cytoplasm]. L-leucine transport via ABC system, periplasmatic, no gene assigned.
- L-lysine [extracellular] <=> L-lysine [periplasm]. L-lysine diffusion extracellular to periplasm, no gene assigned.
- H+ [periplasm] + L-lysine [periplasm] <=> H+ [cytoplasm] + L-lysine [cytoplasm]. L-lysine reversible transport via proton symport, periplasmatic, no gene assigned.
- H+ [periplasm] + L-lysine [cytoplasm] => H+ [cytoplasm] + L-lysine [periplasm]. L-lysine transport out via proton antiport (cytoplasm to extracellular), periplasmatic, no gene assigned.
- Maltose [extracellular] <=> Maltose [periplasm]. Maltose diffusion extracellular to periplasm, no gene assigned.
- ATP [cytoplasm] + H2O [cytoplasm] + Maltose [periplasm] => ADP [cytoplasm] + H+ [cytoplasm] + Maltose [cytoplasm] + phosphate [cytoplasm]. maltose transport via ABC system, periplasmatic (EC 3.6.3.19), no gene assigned.
- Maltose [periplasm] + Phosphoenolpyruvate [cytoplasm] => Maltose 6-phosphate [cytoplasm] + Pyruvate [cytoplasm]. maltose transport via PEP:Pyr PTS, periplasmatic, no gene assigned.
- mannotriose (beta-1,4) [extracellular] <=> mannotriose (beta-1,4) [periplasm]. mannotriose (beta-1,4) diffusion extracellular to periplasm, no gene assigned.
- ATP [cytoplasm] + H2O [cytoplasm] + mannotriose (beta-1,4) [periplasm] => ADP [cytoplasm] + H+ [cytoplasm] + mannotriose (beta-1,4) [cytoplasm] + phosphate [cytoplasm]. mannotriose transport via ABC transporter, periplasmatic, no gene assigned.
- D-Mannose [extracellular] <=> D-Mannose [periplasm]. D-Mannose diffusion extracellular to periplasm, no gene assigned.
- ATP [cytoplasm] + H2O [cytoplasm] + D-Mannose [periplasm] => ADP [cytoplasm] + H+ [cytoplasm] + D-Mannose [cytoplasm] + phosphate [cytoplasm]. mannose transport via ABC transporter, periplasmatic, no gene assigned.
- D-Mannose [periplasm] + Phosphoenolpyruvate [cytoplasm] => D-Mannose 6-phosphate [cytoplasm] + Pyruvate [cytoplasm]. D-mannose transport via PEP:Pyr PTS, periplasmatic, no gene assigned.
- Melibiose [extracellular] <=> Melibiose [periplasm]. Melibiose diffusion extracellular to periplasm, no gene assigned.
- ATP [cytoplasm] + H2O [cytoplasm] + Melibiose [periplasm] => ADP [cytoplasm] + H+ [cytoplasm] + Melibiose [cytoplasm] + phosphate [cytoplasm]. melibiose transport via ABC system (import), periplasmatic, no gene assigned.
- L-methionyl-L-alanine [extracellular] <=> L-methionyl-L-alanine [periplasm]. L-methionyl-L-alanine diffusion extracellular to periplasm, no gene assigned.
- ATP [cytoplasm] + H2O [cytoplasm] + L-methionyl-L-alanine [periplasm] => ADP [cytoplasm] + H+ [cytoplasm] + L-methionyl-L-alanine [cytoplasm] + phosphate [cytoplasm]. L-methionyl-L-alanine transport via ABC system, periplasmatic, no gene assigned.
- L-methionine-R-sulfoxide [extracellular] <=> L-methionine-R-sulfoxide [periplasm]. L-methionine-R-sulfoxide diffusion extracellular to periplasm, no gene assigned.
- ATP [cytoplasm] + H2O [cytoplasm] + L-methionine-R-sulfoxide [periplasm] => ADP [cytoplasm] + H+ [cytoplasm] + L-methionine-R-sulfoxide [cytoplasm] + phosphate [cytoplasm]. L-methionine R-oxide transport via ABC system, periplasmatic, no gene assigned.
- L-Methionine Sulfoxide [extracellular] <=> L-Methionine Sulfoxide [periplasm]. L-Methionine Sulfoxide diffusion extracellular to periplasm, no gene assigned.
- ATP [cytoplasm] + H2O [cytoplasm] + L-Methionine Sulfoxide [periplasm] => ADP [cytoplasm] + H+ [cytoplasm] + L-Methionine Sulfoxide [cytoplasm] + phosphate [cytoplasm]. L-methionine S-oxide transport via ABC system, periplasmatic, no gene assigned.
- D-Methionine [extracellular] <=> D-Methionine [periplasm]. D-Methionine diffusion extracellular to periplasm, no gene assigned.
- ATP [cytoplasm] + H2O [cytoplasm] + D-Methionine [periplasm] => ADP [cytoplasm] + H+ [cytoplasm] + D-Methionine [cytoplasm] + phosphate [cytoplasm]. D-methionine transport via ABC system, periplasmatic, no gene assigned.
- L-methionine [extracellular] <=> L-methionine [periplasm]. L-methionine diffusion extracellular to periplasm, no gene assigned.
- ATP [cytoplasm] + H2O [cytoplasm] + L-methionine [periplasm] => ADP [cytoplasm] + H+ [cytoplasm] + L-methionine [cytoplasm] + phosphate [cytoplasm]. L-methionine transport via ABC system, periplasmatic, no gene assigned.
- magnesium [extracellular] <=> magnesium [periplasm]. magnesium diffusion extracellular to periplasm, no gene assigned.
- ATP [cytoplasm] + H2O [cytoplasm] + magnesium [periplasm] => ADP [cytoplasm] + H+ [cytoplasm] + magnesium [cytoplasm] + phosphate [cytoplasm]. magnesium transport via ABC system, periplasmatic, no gene assigned.
- magnesium [cytoplasm] <=> magnesium [periplasm]. magnesium transport in/out via permease (no H+), periplasmatic, no gene assigned.
- Mn2+ [extracellular] <=> Mn2+ [periplasm]. Mn2+ diffusion extracellular to periplasm, no gene assigned.
- ATP [cytoplasm] + H2O [cytoplasm] + Mn2+ [periplasm] => ADP [cytoplasm] + H+ [cytoplasm] + Mn2+ [cytoplasm] + phosphate [cytoplasm]. manganese transport via ABC system, periplasmatic, no gene assigned.
- H+ [periplasm] + Mn2+ [periplasm] => H+ [cytoplasm] + Mn2+ [cytoplasm]. manganese transport in via proton symport, periplasmatic, no gene assigned.
- D-Mannitol [extracellular] <=> D-Mannitol [periplasm]. D-Mannitol diffusion extracellular to periplasm, no gene assigned.
- D-Mannitol [periplasm] + Phosphoenolpyruvate [cytoplasm] => D-Mannitol 1-phosphate [cytoplasm] + Pyruvate [cytoplasm]. mannitol transport via PEP:Pyr PTS, periplasmatic, no gene assigned.
- Sodium [extracellular] <=> Sodium [periplasm]. Sodium diffusion extracellular to periplasm, no gene assigned.
- H+ [periplasm] + Sodium [cytoplasm] <=> H+ [cytoplasm] + Sodium [periplasm]. Sodium Proton Antiporter (H:Na Is 1:1), periplasmatic, no gene assigned.
- Ammonium [periplasm] <=> Ammonium [cytoplasm]. Transport of Ammonium ion, periplasmatic, no gene assigned.
- Ammonium [extracellular] <=> Ammonium [periplasm]. Ammonium diffusion extracellular to periplasm, no gene assigned.
- nickel [extracellular] <=> nickel [periplasm]. nickel diffusion extracellular to periplasm, no gene assigned.
- ATP [cytoplasm] + H2O [cytoplasm] + nickel [periplasm] => ADP [cytoplasm] + H+ [cytoplasm] + nickel [cytoplasm] + phosphate [cytoplasm]. nickel transport via ABC system, periplasmatic, no gene assigned.
- O2 [periplasm] => O2 [cytoplasm]. O2 transport in via diffusion, periplasmatic, no gene assigned.
- O2 [extracellular] <=> O2 [periplasm]. O2 diffusion extracellular to periplasm, no gene assigned.
- Lead [extracellular] <=> Lead [periplasm]. Lead diffusion extracellular to periplasm, no gene assigned.
- ATP [cytoplasm] + H2O [cytoplasm] + Lead [cytoplasm] => ADP [cytoplasm] + H+ [cytoplasm] + Lead [periplasm] + phosphate [cytoplasm]. Lead (Pb+2) ABC transporter, periplasmatic, no gene assigned.
- Protoheme [extracellular] <=> Protoheme [periplasm]. Protoheme diffusion extracellular to periplasm, no gene assigned.
- ATP [cytoplasm] + H2O [cytoplasm] + Protoheme [periplasm] => ADP [cytoplasm] + H+ [cytoplasm] + Protoheme [cytoplasm] + phosphate [cytoplasm]. Heme transport via ABC system, periplasmatic, no gene assigned.
- L-phenylalanine [extracellular] <=> L-phenylalanine [periplasm]. L-phenylalanine diffusion extracellular to periplasm, no gene assigned.
- H+ [periplasm] + L-phenylalanine [periplasm] <=> H+ [cytoplasm] + L-phenylalanine [cytoplasm]. L-phenylalanine reversible transport via proton symport, periplasmatic, no gene assigned.
- ATP [cytoplasm] + H2O [cytoplasm] + phosphate [periplasm] => ADP [cytoplasm] + H+ [cytoplasm] + 2 phosphate [cytoplasm]. phosphate transport via ABC system, periplasmatic, no gene assigned.
- H+ [periplasm] + phosphate [periplasm] => H+ [cytoplasm] + phosphate [cytoplasm]. PIt6b irreversible, periplasmatic, no gene assigned.
- 3 Sodium [periplasm] + phosphate [periplasm] => 3 Sodium [cytoplasm] + phosphate [cytoplasm]. PIt7ir, periplasmatic, no gene assigned.
- phosphate [extracellular] <=> phosphate [periplasm]. hydrogenphosphate diffusion extracellular to periplasm, no gene assigned.
- H+ [cytoplasm] + Diphosphate [cytoplasm] => H+ [periplasm] + Diphosphate [periplasm]. Diphosphate export via proton symport, periplasmatic, no gene assigned.
- Diphosphate [extracellular] <=> Diphosphate [periplasm]. Diphosphate diffusion extracellular to periplasm, no gene assigned.
- ATP [cytoplasm] + H2O [cytoplasm] + Phosphonate [periplasm] <=> ADP [cytoplasm] + H+ [cytoplasm] + phosphate [cytoplasm] + Phosphonate [cytoplasm]. phosphonate transport via ABC system, periplasmatic, no gene assigned.
- Putrescine [extracellular] <=> Putrescine [periplasm]. Putrescine diffusion extracellular to periplasm, no gene assigned.
- ATP [cytoplasm] + H2O [cytoplasm] + Putrescine [periplasm] => ADP [cytoplasm] + H+ [cytoplasm] + phosphate [cytoplasm] + Putrescine [cytoplasm]. Putrescine-ABC transport, periplasmatic (EC 3.6.3.31), no gene assigned.
- Raffinose [extracellular] <=> Raffinose [periplasm]. Raffinose diffusion extracellular to periplasm, no gene assigned.
- ATP [cytoplasm] + H2O [cytoplasm] + Raffinose [periplasm] => ADP [cytoplasm] + H+ [cytoplasm] + phosphate [cytoplasm] + Raffinose [cytoplasm]. raffinose transport via ABC system (import), periplasmatic, no gene assigned.
- D-ribose [extracellular] <=> D-ribose [periplasm]. D-ribose diffusion extracellular to periplasm, no gene assigned.
- ATP [cytoplasm] + H2O [cytoplasm] + D-ribose [periplasm] => ADP [cytoplasm] + H+ [cytoplasm] + phosphate [cytoplasm] + D-ribose [cytoplasm]. D-ribose transport via ABC system, periplasmatic (EC 3.6.3.17), no gene assigned.
- Salicin [extracellular] <=> Salicin [periplasm]. Salicin diffusion extracellular to periplasm, no gene assigned.
- Phosphoenolpyruvate [cytoplasm] + Salicin [periplasm] => Pyruvate [cytoplasm] + Salicin 6-phosphate [cytoplasm]. salicin transport via PEP:Pyr PTS, periplasmatic, no gene assigned.
- D-glucitol [extracellular] <=> D-glucitol [periplasm]. D-glucitol diffusion extracellular to periplasm, no gene assigned.
- Phosphoenolpyruvate [cytoplasm] + D-glucitol [periplasm] => Pyruvate [cytoplasm] + D-Sorbitol 6-phosphate [cytoplasm]. D sorbitol transport via PEPPyr PTS, periplasmatic, no gene assigned.
- Siroheme [extracellular] <=> Siroheme [periplasm]. Siroheme diffusion extracellular to periplasm, no gene assigned.
- ATP [cytoplasm] + H2O [cytoplasm] + Siroheme [periplasm] => ADP [cytoplasm] + H+ [cytoplasm] + phosphate [cytoplasm] + Siroheme [cytoplasm]. Siroheme transport via ABC system, periplasmatic, no gene assigned.
- sulfate [extracellular] <=> sulfate [periplasm]. sulfate diffusion extracellular to periplasm, no gene assigned.
- H+ [periplasm] + sulfate [periplasm] <=> H+ [cytoplasm] + sulfate [cytoplasm]. sulfate transport in via proton symport, periplasmatic, no gene assigned.
- ATP [cytoplasm] + H2O [cytoplasm] + sulfate [periplasm] => ADP [cytoplasm] + H+ [cytoplasm] + phosphate [cytoplasm] + sulfate [cytoplasm]. sulfate transport via ABC system, periplasmatic (EC 3.6.3.25), no gene assigned.
- Spermidine [extracellular] <=> Spermidine [periplasm]. Spermidine diffusion extracellular to periplasm, no gene assigned.
- ATP [cytoplasm] + H2O [cytoplasm] + Spermidine [periplasm] => ADP [cytoplasm] + H+ [cytoplasm] + phosphate [cytoplasm] + Spermidine [cytoplasm]. spermidine transport via ABC system, periplasmatic (EC 3.6.3.31), no gene assigned.
- starch, structure 1 (1,6-{7[1,4-Glc], 4[1,4-Glc]}) [extracellular] <=> starch, structure 1 (1,6-{7[1,4-Glc], 4[1,4-Glc]}) [periplasm]. starch, structure 1 (1,6-{7[1,4-Glc], 4[1,4-Glc]}) diffusion extracellular to periplasm, no gene assigned.
- starch, structure 2 (1,6-{2[1,4-Glc], [1,4-Glc]}) [extracellular] <=> starch, structure 2 (1,6-{2[1,4-Glc], [1,4-Glc]}) [periplasm]. starch, structure 2 (1,6-{2[1,4-Glc], [1,4-Glc]}) diffusion extracellular to periplasm, no gene assigned.
- Stachyose [extracellular] <=> Stachyose [periplasm]. Stachyose diffusion extracellular to periplasm, no gene assigned.
- ATP [cytoplasm] + H2O [cytoplasm] + Stachyose [periplasm] => ADP [cytoplasm] + H+ [cytoplasm] + phosphate [cytoplasm] + Stachyose [cytoplasm]. stachyose transport via ABC system (import), periplasmatic, no gene assigned.
- Succinate [extracellular] <=> Succinate [periplasm]. Succinate diffusion extracellular to periplasm, no gene assigned.
- H+ [periplasm] + Succinate [periplasm] <=> H+ [cytoplasm] + Succinate [cytoplasm]. succinate transport via proton symport, periplasmatic, no gene assigned.
- Sucrose [extracellular] <=> Sucrose [periplasm]. Sucrose diffusion extracellular to periplasm, no gene assigned.
- Phosphoenolpyruvate [cytoplasm] + Sucrose [periplasm] => Pyruvate [cytoplasm] + Sucrose 6-phosphate [cytoplasm]. sucrose transport via PEP:Pyr PTS, periplasmatic, no gene assigned.
- Thiamin [extracellular] <=> Thiamin [periplasm]. Thiamin diffusion extracellular to periplasm, no gene assigned.
- H+ [cytoplasm] + Thiamin [periplasm] <=> H+ [periplasm] + Thiamin [cytoplasm]. Thiamine Transport in via Proton Antiport, periplasmatic, no gene assigned.
- Trehalose [extracellular] <=> Trehalose [periplasm]. Trehalose diffusion extracellular to periplasm, no gene assigned.
- Phosphoenolpyruvate [cytoplasm] + Trehalose [periplasm] => Pyruvate [cytoplasm] + alpha,alpha-Trehalose 6-phosphate [cytoplasm]. trehalose transport via PEP:Pyr PTS, periplasmatic (EC 2.7.1.69), no gene assigned.
- L-tryptophan [extracellular] <=> L-tryptophan [periplasm]. L-tryptophan diffusion extracellular to periplasm, no gene assigned.
- H+ [periplasm] + L-tryptophan [periplasm] <=> H+ [cytoplasm] + L-tryptophan [cytoplasm]. L-tryptophan reversible transport via proton symport, periplasmatic, no gene assigned.
- thiosulfate(2-) [extracellular] <=> thiosulfate(2-) [periplasm]. thiosulfate(2-) diffusion extracellular to periplasm, no gene assigned.
- ATP [cytoplasm] + H2O [cytoplasm] + thiosulfate(2-) [periplasm] => ADP [cytoplasm] + H+ [cytoplasm] + phosphate [cytoplasm] + thiosulfate(2-) [cytoplasm]. thiosulfate transport via ABC system, periplasmatic (EC 3.6.3.25), no gene assigned.
- D-Turanose [extracellular] <=> D-Turanose [periplasm]. D-Turanose diffusion extracellular to periplasm, no gene assigned.
- ATP [cytoplasm] + H2O [cytoplasm] + D-Turanose [periplasm] => ADP [cytoplasm] + H+ [cytoplasm] + phosphate [cytoplasm] + D-Turanose [cytoplasm]. D-Turanose transport via ABC system, periplasmatic, no gene assigned.
- Tyr-194 of apo-glycogenin protein (primer for glycogen synthesis) [extracellular] <=> Tyr-194 of apo-glycogenin protein (primer for glycogen synthesis) [periplasm]. Tyr-194 of apo-glycogenin protein (primer for glycogen synthesis) diffusion extracellular to periplasm, no gene assigned.
- uracil [extracellular] <=> uracil [periplasm]. uracil diffusion extracellular to periplasm, no gene assigned.
- H+ [periplasm] + uracil [periplasm] => H+ [cytoplasm] + uracil [cytoplasm]. uracil transport in via proton symport, periplasmatic, no gene assigned.
- L-valine [extracellular] <=> L-valine [periplasm]. L-valine diffusion extracellular to periplasm, no gene assigned.
- ATP [cytoplasm] + H2O [cytoplasm] + L-valine [periplasm] => ADP [cytoplasm] + H+ [cytoplasm] + phosphate [cytoplasm] + L-valine [cytoplasm]. L-valine transport via ABC system, periplasmatic, no gene assigned.
- Xanthine [extracellular] <=> Xanthine [periplasm]. Xanthine diffusion extracellular to periplasm, no gene assigned.
- H+ [periplasm] + Xanthine [periplasm] => H+ [cytoplasm] + Xanthine [cytoplasm]. xanthine transport in via proton symport, periplasmatic, no gene assigned.
- aldehydo-D-xylose [extracellular] <=> aldehydo-D-xylose [periplasm]. aldehydo-D-xylose diffusion extracellular to periplasm, no gene assigned.
- ATP [cytoplasm] + H2O [cytoplasm] + aldehydo-D-xylose [periplasm] => ADP [cytoplasm] + H+ [cytoplasm] + phosphate [cytoplasm] + aldehydo-D-xylose [cytoplasm]. D-xylose transport via ABC system, periplasmatic, no gene assigned.
- aldehydo-D-xylose [periplasm] <=> aldehydo-D-xylose [cytoplasm]. D-Xylose Reversible Transport, periplasmatic, no gene assigned.

Subsystem: Transport, periplasmatic